# Ribosome - Staphylococcus lutrae
KEGG pathway slz03010
Organism: Staphylococcus lutrae (Prokaryotes > Bacteria > Bacilli > Staphylococcus)
Projected from a reference pathway through KEGG orthologs, so not all of it need apply to this organism.
Class: Genetic Information Processing > Translation

## Genes
B5P37_11435: 30S ribosomal protein S1 [K02945]
B5P37_10430: 30S ribosomal protein S2 [K02967]
B5P37_03295: 30S ribosomal protein S3 [K02982]
B5P37_00885: 30S ribosomal protein S4 [K02986]
B5P37_03240: 30S ribosomal protein S5 [K02988]
B5P37_06170: 30S ribosomal protein S6 [K02990]
B5P37_07160: 30S ribosomal protein S7 [K02992]
B5P37_03255: 30S ribosomal protein S8 [K02994]
B5P37_03160: 30S ribosomal protein S9 [K02996]
B5P37_03330: 30S ribosomal protein S10 [K02946]
B5P37_03200: 30S ribosomal protein S11 [K02948]
B5P37_07155: 30S ribosomal protein S12 [K02950]
B5P37_03205: 30S ribosomal protein S13 [K02952]
rpsN (B5P37_03260): 30S ribosomal protein S14 [K02954]
B5P37_10885: 30S ribosomal protein S14 [K02954]
B5P37_10550: 30S ribosomal protein S15 [K02956]
B5P37_10335: 30S ribosomal protein S16 [K02959]
B5P37_03280: 30S ribosomal protein S17 [K02961]
B5P37_06180: 30S ribosomal protein S18 [K02963]
B5P37_03305: 30S ribosomal protein S19 [K02965]
B5P37_00285: 30S ribosomal protein S20 [K02968]
B5P37_00235: 30S ribosomal protein S21 [K02970]
B5P37_07120: 50S ribosomal protein L1 [K02863]
B5P37_03310: 50S ribosomal protein L2 [K02886]
B5P37_03325: 50S ribosomal protein L3 [K02906]
B5P37_03320: 50S ribosomal protein L4 [K02926]
B5P37_03265: 50S ribosomal protein L5 [K02931]
B5P37_03250: 50S ribosomal protein L6 [K02933]
B5P37_07130: 50S ribosomal protein L7/L12 [K02935]
B5P37_05890: 50S ribosomal protein L9 [K02939]
B5P37_07125: 50S ribosomal protein L10 [K02864]
B5P37_07115: 50S ribosomal protein L11 [K02867]
B5P37_03165: 50S ribosomal protein L13 [K02871]
B5P37_03275: 50S ribosomal protein L14 [K02874]
B5P37_03230: 50S ribosomal protein L15 [K02876]
B5P37_03290: 50S ribosomal protein L16 [K02878]
B5P37_03190: 50S ribosomal protein L17 [K02879]
B5P37_03245: 50S ribosomal protein L18 [K02881]
B5P37_10350: 50S ribosomal protein L19 [K02884]
B5P37_00685: 50S ribosomal protein L20 [K02887]
B5P37_00580: 50S ribosomal protein L21 [K02888]
B5P37_03300: 50S ribosomal protein L22 [K02890]
B5P37_03315: 50S ribosomal protein L23 [K02892]
B5P37_03270: 50S ribosomal protein L24 [K02895]
B5P37_06805: 50S ribosomal protein L25/general stress protein Ctc [K02897]
B5P37_00570: 50S ribosomal protein L27 [K02899]
B5P37_10250: 50S ribosomal protein L28 [K02902]
B5P37_03285: 50S ribosomal protein L29 [K02904]
B5P37_03235: 50S ribosomal protein L30 [K02907]
B5P37_02610: 50S ribosomal protein L31 [K02909]
B5P37_09705: 50S ribosomal protein L32 [K02911]
B5P37_07100: 50S ribosomal protein L33 [K02913]
B5P37_10880: 50S ribosomal protein L33 [K02913]
B5P37_05970: 50S ribosomal protein L34 [K02914]
B5P37_00690: 50S ribosomal protein L35 [K02916]
B5P37_03210: 50S ribosomal protein L36 [K02919]
B5P37_07150: ribosomal protein L7Ae [K07590]
B5P37_01715: 16S ribosomal RNA [K01977]
B5P37_06690: 16S ribosomal RNA [K01977]
B5P37_06940: 16S ribosomal RNA [K01977]
B5P37_02310: 16S ribosomal RNA [K01977]
B5P37_06955: 16S ribosomal RNA [K01977]
B5P37_02820: 16S ribosomal RNA [K01977]
B5P37_06695: 23S ribosomal RNA [K01980]
B5P37_06965: 23S ribosomal RNA [K01980]
B5P37_01700: 23S ribosomal RNA [K01980]
B5P37_02305: 23S ribosomal RNA [K01980]
B5P37_02815: 23S ribosomal RNA [K01980]
B5P37_06945: 23S ribosomal RNA [K01980]
rrf (B5P37_06895): 5S ribosomal RNA [K01985]
rrf (B5P37_01695): 5S ribosomal RNA [K01985]
rrf (B5P37_06950): 5S ribosomal RNA [K01985]
rrf (B5P37_02300): 5S ribosomal RNA [K01985]
rrf (B5P37_02810): 5S ribosomal RNA [K01985]
rrf (B5P37_06700): 5S ribosomal RNA [K01985]
rrf (B5P37_06970): 5S ribosomal RNA [K01985]
